Organism: Botrytis porri. Proteins placed by automatic annotation (unreviewed entries).

Sub-pathway: nicotinate D-ribonucleotide from nicotinate
Step 1 of 1: nicotinate phosphoribosyltransferase (EC 6.3.4.21). Genes: BPOR_0087g00230 (A0A4Z1KZL4)
  5-phospho-alpha-D-ribose 1-diphosphate + nicotinate + ATP + H2O = nicotinate beta-D-ribonucleotide + ADP + phosphate + diphosphate [RHEA:36163]

Sub-pathway: quinolinate from L-kynurenine
Step 1 of 3: kynurenine 3-monooxygenase (EC 1.14.13.9). Genes: BNA4 (BPOR_0535g00070, A0A4Z1KDR4)
  L-kynurenine + NADPH + O2 + H(+) = 3-hydroxy-L-kynurenine + NADP(+) + H2O [RHEA:20545]
Step 2 of 3: kynureninase (EC 3.7.1.3). Genes: BNA5 (BPOR_0930g00020, A0A4Z1K7W1)
  L-kynurenine + H2O = anthranilate + L-alanine + H(+) [RHEA:16813]
  3-hydroxy-L-kynurenine + H2O = 3-hydroxyanthranilate + L-alanine + H(+) [RHEA:25143]
Step 2 of 3: kynureninase (EC 3.7.1.3). Genes: BNA5 (BPOR_0291g00030, A0A4Z1KR07)
  3-hydroxy-L-kynurenine + H2O = 3-hydroxyanthranilate + L-alanine + H(+) [RHEA:25143]
  L-kynurenine + H2O = anthranilate + L-alanine + H(+) [RHEA:16813]
Step 3 of 3: 3-hydroxyanthranilate 3,4-dioxygenase (EC 1.13.11.6). Genes: BNA1 (BPOR_0021g00030, A0A4Z1L4F5)
  3-hydroxyanthranilate + O2 = (2Z,4Z)-2-amino-3-carboxymuconate 6-semialdehyde [RHEA:17953]

Sub-pathway: nicotinate D-ribonucleotide from quinolinate
Step 1 of 1: nicotinate-nucleotide diphosphorylase (carboxylating) (EC 2.4.2.19). Genes: BPOR_1243g00020 (A0A4Z1KIF5)
  nicotinate beta-D-ribonucleotide + CO2 + diphosphate = quinolinate + 5-phospho-alpha-D-ribose 1-diphosphate + 2 H(+) [RHEA:12733]

Sub-pathway: deamido-NAD(+) from nicotinate D-ribonucleotide
Step 1 of 1: nicotinate-nucleotide adenylyltransferase (EC 2.7.7.18); nicotinamide-nucleotide adenylyltransferase (EC 2.7.7.1). Genes: BPOR_0059g00120 (A0A4Z1L164)
  nicotinate beta-D-ribonucleotide + ATP + H(+) = deamido-NAD(+) + diphosphate [RHEA:22860]
  beta-nicotinamide D-ribonucleotide + ATP + H(+) = diphosphate + NAD(+) [RHEA:21360]

Sub-pathway: NAD(+) from deamido-NAD(+) (L-Gln route)
Step 1 of 1: NAD(+) synthase (glutamine-hydrolyzing) (EC 6.3.5.1). Genes: BPOR_0294g00150 (A0A4Z1KQ15)
  deamido-NAD(+) + L-glutamine + ATP + H2O = L-glutamate + AMP + diphosphate + NAD(+) + H(+) [RHEA:24384]

Pathway: NAD(+) biosynthesis (cofactor biosynthesis) in Botrytis porri.
